Ribosome 50S subunit in Simkaniaceae bacterium

Genome GCA_018399055.1 (Chlamydiota); 32 of 33 orthologous groups present.

- RplA, Ribosomal protein L1 (COG0081): KFB95_07245 (QVL55107.1, 232 aa)
- RplB, Ribosomal protein L2 (COG0090): KFB95_09670 (QVL55555.1, 280 aa)
- RplC, Ribosomal protein L3 (COG0087): KFB95_09685 (QVL55558.1, 217 aa)
- RplD, Ribosomal protein L4 (COG0088): KFB95_09680 (QVL55557.1, 217 aa)
- RplE, Ribosomal protein L5 (COG0094): KFB95_09625 (QVL55547.1, 180 aa)
- RplF, Ribosomal protein L6P/L9E (COG0097): KFB95_09615 (QVL55545.1, 180 aa)
- RplI, Ribosomal protein L9 (COG0359): KFB95_08325 (QVL55306.1, 211 aa)
- RplJ, Ribosomal protein L10 (COG0244): KFB95_07240 (QVL55106.1, 174 aa)
- RplK, Ribosomal protein L11 (COG0080): KFB95_07250 (QVL55108.1, 142 aa)
- RplL, Ribosomal protein L7/L12 (COG0222): KFB95_07235 (QVL55105.1, 144 aa)
- RplM, Ribosomal protein L13 (COG0102): KFB95_03815 (QVL56333.1, 149 aa)
- RplN, Ribosomal protein L14 (COG0093): KFB95_09635 (QVL55549.1, 122 aa)
- RplO, Ribosomal protein L15 (COG0200): KFB95_09600 (QVL55542.1, 149 aa)
- RplP, Ribosomal protein L16/L10AE (COG0197): KFB95_09650 (QVL55552.1, 139 aa)
- RplQ, Ribosomal protein L17 (COG0203): KFB95_09575 (QVL55537.1, 141 aa)
- RplR, Ribosomal protein L18 (COG0256): KFB95_09610 (QVL55544.1, 120 aa)
- RplS, Ribosomal protein L19 (COG0335): KFB95_03960 (QVL56358.1, 164 aa)
- RplT, Ribosomal protein L20 (COG0292): KFB95_06740 (QVL55009.1, 119 aa)
- RplU, Ribosomal protein L21 (COG0261): KFB95_02170 (QVL56551.1, 103 aa)
- RplV, Ribosomal protein L22 (COG0091): KFB95_09660 (QVL56609.1, 112 aa)
- RplW, Ribosomal protein L23 (COG0089): KFB95_09675 (QVL55556.1, 112 aa)
- RplX, Ribosomal protein L24 (COG0198): KFB95_09630 (QVL55548.1, 113 aa)
- RplY, Ribosomal protein L25 (general stress protein Ctc) (COG1825): KFB95_08345 (QVL55310.1, 185 aa)
- RpmA, Ribosomal protein L27 (COG0211): KFB95_02165 (QVL56035.1, 83 aa)
- RpmB, Ribosomal protein L28 (COG0227): KFB95_08240 (QVL55289.1, 91 aa)
- RpmC, Ribosomal protein L29 (COG0255): KFB95_09645 (QVL55551.1, 68 aa)
- RpmE, Ribosomal protein L31 (COG0254): KFB95_03895 (QVL56348.1, 119 aa)
- RpmF, Ribosomal protein L32 (COG0333): KFB95_08525 (QVL55341.1, 60 aa)
- RpmG, Ribosomal protein L33 (COG0267): KFB95_04795 (QVL56517.1, 53 aa)
- RpmH, Ribosomal protein L34 (COG0230): KFB95_08465 (QVL55331.1, 44 aa)
- RpmI, Ribosomal protein L35 (COG0291): KFB95_06745 (QVL55010.1, 64 aa)
- RpmJ, Ribosomal protein L36 (COG0257): KFB95_08460 (QVL55330.1, 45 aa)
Not found in this genome: RpmD (COG1841)
